# Ascorbate and aldarate metabolism - Clostridium isatidis
KEGG pathway cia00053
Organism: Clostridium isatidis (Prokaryotes > Bacteria > Clostridia > Clostridium)
Projected from a reference pathway through KEGG orthologs, so not all of it need apply to this organism.
Class: Metabolism > Carbohydrate metabolism

## Reactions
UDP-glucose => UDP-glucuronate. UDP-glucose + H2O + 2 NAD+ <=> UDP-glucuronate + 2 NADH + 2 H+ (R00286, EC 1.1.1.22). Catalysed by UDPglucose 6-dehydrogenase: BEN51_02675.
Ascorbate => L-Ascorbate 6-phosphate. Protein N(pi)-phospho-L-histidine + Ascorbate <=> Protein histidine + L-Ascorbate 6-phosphate (R07671, EC 2.7.1.194). Catalysed by ascorbate PTS system EIIA or EIIAB component: cmtB (BEN51_11970); ascorbate PTS system EIIB component: BEN51_11965; ascorbate PTS system EIIC component: BEN51_11960.
